Organism: Vandammella animalimorsus. Proteins placed by automatic annotation (unreviewed entries).

Sub-pathway: glycine from L-serine
Step 1 of 1: glycine hydroxymethyltransferase (EC 2.1.2.1). Genes: glyA (CK625_04130, A0A2A2ALP7)
  (6R)-5,10-methylene-5,6,7,8-tetrahydrofolate + glycine + H2O = (6S)-5,6,7,8-tetrahydrofolate + L-serine [RHEA:15481]

Pathway: glycine biosynthesis (amino-acid biosynthesis) in Vandammella animalimorsus.
